Glycine, serine, alanine, and threonine metabolism in Bathymodiolus azoricus thioautotrophic gill symbiont BazSymA
Subsystem of EMBL GEMs Bathymodiolus azoricus thioautotrophic gill symbiont BazSymA, a genome-scale metabolic model of Bathymodiolus azoricus thioautotrophic gill symbiont BazSymA. It holds 3 reactions and 2 genes.
The model file names no subsystems; reactions are grouped by the subsystem or pathway that their identifiers have in BiGG, VMH, KEGG or MetaCyc, so a group may be only a fragment of its pathway.

- L-Homoserine + NAD+ ⇌ L-Aspartate 4-semialdehyde + H+ + NADH in the cytosol. HSDx (EC 1.1.1.3), encoded by WP_090716740.1.
- L-Allo-threonine → Acetaldehyde + Glycine in the cytosol. L-allo-Threonine Aldolase (EC 4.1.2.5), encoded by WP_090718555.1.
- L-Threonine → Acetaldehyde + Glycine in the cytosol. Threonine aldolase (EC 4.1.2.5), encoded by WP_090718555.1.

Genes: WP_090716740.1, WP_090718555.1